Paraburkholderia_fungorum_MAG_07__testmultiplegenomes_RAST_fbamodel_SEED_model (TheMEMOLab/SalmonMicrobialGenomeAtlas_SMGA): Exchange and demand reactions
Organism: Paraburkholderia fungorum
141 reactions.

Boundary reactions, extracellular_0, both ways: H+; Fumarate; Nitrite; Ornithine; Urea; Succinate; 4-Hydroxybenzoate; L-methionine R-oxide; Pb; Xylose; PPi; Salicin; Cd2+; Cbl; GLUM; D-Fructose; Glycerol-3-phosphate; L-Glutamate; Na+; Ca2+; Cu2+; L-Leucine; D-Mannitol; Cys-Gly; (R)-3-Hydroxybutanoate; NH3; Ni2+; hexanesulfonate; Maltose; K+; Glycerol; Phosphate; GABA; L-Methionine; Citrate; Zn2+; fe3; L-Histidine; Deoxycytidine; Sucrose; ethanesulfonate; Dulcose; Taurine; 2-keto-3-deoxygluconate; Spermidine; Carnitine; D-Methionine; N-Acetyl-D-glucosamine; Gly-Cys; L-Lysine; Ursin; Putrescine; Glucuronate; XAN; Allantoin; L-Arabinose; Amylotriose; Sorbitol; Vitamin B12r; D-Galacturonate; Cytosine; L-Aspartate; D-Galactonate; Mg; D-Mannose; Thiamin; Acetoacetate; Butyrate; L-Lactate; Isethionate; butanesulfonate; BET; L-Tryptophan; Sulfate; L-Proline; D-Glucarate; Phosphonate; Mn2+; Co2+; L-Methionine S-oxide; Cl-; 2-Oxoglutarate; Hg2+; Nitrate; Aminoethanol; D-Malate; L-Cysteate; D-Glucose; MOPS; TRHL; D-Ribose; HYXN; Sulfoacetate; H2S2O3; Maltohexaose; Cyanate; L-Tyrosine; L-Isoleucine; O2; Vitamin B12; Choline; methanesulfonate; Uracil; L-Glutamine; L-Valine; Methanol; Thymine; L-Phenylalanine; Shikimate; L-Cystine; GSH; Ciliatine; Calomide; Ala-Ala; Oxalate; Formate; Enterobactin; Fe-enterochlin; CO2; Methane; H2; H2O; Riboflavin; Folate; Pyridoxal; L-Asparagine; BIOT; L-Arginine; S-Adenosyl-L-methionine; L-Cysteine; Niacin; Glycine; L-Threonine; PAN; L-Serine; L-Alanine; Heme; Deoxyadenosine; 1,2-Diacyl-sn-glycerol dioctadecanoyl.
Boundary reactions, cytosol_0, both ways: S-Adenosyl-4-methylthio-2-oxobutanoate; Biomass.